Fe-Mo cofactor biosynthesis in Sanguibacter keddieii DSM 10542

Class: Cofactor biosynthesis. Proteins placed by automatic annotation (unreviewed entries).

Other members. Genes: Sked_07060 (D1BB96)
